One subsystem of EMBL GEMs Blastococcus saxobsidens DD2, a genome-scale metabolic model of Blastococcus saxobsidens DD2: 6 reactions and 6 genes.
The model file names no subsystems; reactions are grouped by the subsystem or pathway that their identifiers have in BiGG, VMH, KEGG or MetaCyc, so a group may be only a fragment of its pathway.

reaction | equation | compartment | EC | gene rule | PMID
Lysine oxygenase | L-Lysine + O2 => CO2 + H+ + H2O + 5-Aminopentanamide | cytosol | 1.13.12.2 | WP_014375519.1 | -
APENTAMAH | H2O + 5-Aminopentanamide => 5-Aminopentanoate + Ammonia | cytosol | 3.5.1.30 | WP_014373979.1 | -
5-aminopentanoate:2-oxoglutarate aminotransferase | 2-Oxoglutarate + 5-Aminopentanoate <=> L-Glutamate + 5-Oxopentanoate | cytosol | 2.6.1.48 | - | -
Glutarate-semialdehyde:NAD+ oxidoreductase | H2O + NAD+ + 5-Oxopentanoate => 2 H+ + NADH + Glutarate | cytosol | 1.2.1.20 | WP_014375517.1 or WP_014377016.1 or WP_014377713.1 | -
Glutaryl-CoA synthetase | ATP + CoA + Glutarate => ADP + Phosphate + Glutaryl-CoA | cytosol | 6.2.1.6 | WP_014378092.1 | -
Glutaryl-CoA dehydrogenase (citosol) | FAD + H+ + Glutaryl-CoA => Crotonoyl-CoA + CO2 + FADH2 | cytosol | 1.3.99.7 | - | -

Genes: WP_014373979.1, WP_014378092.1, WP_014375519.1, WP_014375517.1, WP_014377016.1, WP_014377713.1

Subsystem: Lysine metabolism